Riboflavin metabolism - Tigriopus californicus (tidepool copepod)
KEGG pathway tcf00740
Organism: Tigriopus californicus (tidepool copepod) (Eukaryotes > Animals > other Arthropods > Crustaceans)
Derived from the reference map by orthology, which does not show that the pathway is active here.
Only part of this genome's gene assignments is listed here.
Class: Metabolism > Metabolism of cofactors and vitamins

Reactions:
- Riboflavin => FMN. ATP + Riboflavin <=> ADP + FMN (R00549, EC 2.7.1.26). Catalysed by riboflavin kinase: Rfk (131881640).
- FMN => FAD. ATP + FMN <=> Diphosphate + FAD (R00161, EC 2.7.7.2). Catalysed by FAD synthetase: 131886398.
- FMN => Riboflavin. FMN + H2O <=> Riboflavin + Orthophosphate (R00548, EC 3.1.3.2). Catalysed by low molecular weight phosphotyrosine protein phosphatase: 131883395; lysosomal acid phosphatase: Acph-1 (131889585).
